S-adenosyl-L-methionine biosynthesis in Panacagrimonas perspica

Class: Amino-acid biosynthesis. Proteins placed by automatic annotation (unreviewed entries).

Sub-pathway: S-adenosyl-L-methionine from L-methionine
Step 1 of 1: methionine adenosyltransferase (EC 2.5.1.6). Genes: metK (DFR24_2846, A0A4R7P3Y2)
  L-methionine + ATP + H2O = S-adenosyl-L-methionine + phosphate + diphosphate [RHEA:21080]
